Pathway: Cobalamin transport and metabolism - Neopusillimonas aestuarii
KEGG pathway pud04980
Organism: Neopusillimonas aestuarii (Prokaryotes > Bacteria > Betaproteobacteria > Neopusillimonas)
Derived from the reference map by orthology, which does not show that the pathway is active here.
Only part of this genome's gene assignments is listed here.
Class: Organismal Systems > Digestive system

[Interactions and regulation (reference wiring, genes placed by orthology)]
* G9Q38_05025 [MMAB] activates Cob(II)alamin by binding.

[Genes]
* metH (G9Q38_05650): methionine synthase [K00548; EC 2.1.1.13]
* G9Q38_05025: cob(I)yrinic acid a,c-diamide adenosyltransferase [K00798; EC 2.5.1.17]
